Klf2
Organism: Mus musculus (translated from human by orthology)
Identifier: Q60843
Protein name: Krueppel-like factor 2

Regulation collected from pathway and interaction resources:
- Foxo1 (Forkhead box protein O1) acts on Klf2 [SPIKE; PMID 18713968]
- Signalling regulators without a cited paper, each activates Klf2: Angpt1 [Wang]
- Signalling regulators without a cited paper, each acts on Klf2: Wee1 [PhosphoPoint]
- Mef2a (Myocyte-specific enhancer factor 2A) induces transcription of Klf2 [ExTRI, FANTOM4, GEREDB, KEGG, DoRothEA confidence A; PMID 19106103, 19696221, 19696400, 15988006]
- Foxo1 (Forkhead box protein O1) induces transcription of Klf2 [ExTRI, GEREDB, IntAct, KEGG, NTNU.Curated, Pavlidis2021, TFactS, TFe, TRRUST, DoRothEA confidence A; PMID 18713968, 19136962, 23002242]
- Tp53 (Cellular tumor antigen p53) represses transcription of Klf2 [ExTRI, TRRUST, DoRothEA confidence D; PMID 20947822, 23202365]
- Ar (Androgen receptor) regulates transcription of Klf2 [HTRIdb; PMID 20610535]
- Hnrnpd (Heterogeneous nuclear ribonucleoprotein D0) regulates transcription of Klf2 [TRRUST; PMID 15835916]
- Mef2c regulates transcription of Klf2 [FANTOM4, KEGG, DoRothEA confidence A; PMID 15988006]
- Nanog (Homeobox protein NANOG) induces transcription of Klf2 [NTNU.Curated, TRRUST, DoRothEA confidence D; PMID 22378194]
- Nr1i2 (Nuclear receptor subfamily 1 group I member 2) induces transcription of Klf2 [HTRI, HTRIdb, DoRothEA confidence D; PMID 19129222]
- Binding partners, no direction known: Ass1 [KEGG]; Cnp [KEGG]; Foxo6 [KEGG]; Gsto2 [KEGG]; Kmt2b [KEGG]; Nos1 [KEGG]; Nppc [KEGG]; Slc26a2 [KEGG]; Slc39a3 [KEGG]; Sqstm1 [KEGG]; Txn [KEGG]; Txn2 [KEGG]; Wwp1 [BioGRID, HINT, HPRD, Lit-BM-17, SPIKE; PMID 15003522, 33198785, 11375995, 16713569]